Organism: Cucumis sativus
Source: PlantRegMap
Method: promoter scan with the factor's binding motif, no further support

Genes with the motif in their promoter (355):
Cucsa.004170, Cucsa.005300, Cucsa.005380, Cucsa.009120, Cucsa.010710, Cucsa.010720, Cucsa.011510, Cucsa.011790, Cucsa.011930, Cucsa.012050, Cucsa.013000, Cucsa.023710, Cucsa.025260, Cucsa.025300, Cucsa.026620, Cucsa.027330, Cucsa.029860, Cucsa.029990, Cucsa.031190, Cucsa.032210, Cucsa.032510, Cucsa.032750, Cucsa.032770, Cucsa.033160, Cucsa.033660,
Cucsa.034430, Cucsa.034520, Cucsa.034630, Cucsa.036110, Cucsa.040110, Cucsa.042290, Cucsa.043650, Cucsa.044710, Cucsa.045320, Cucsa.045650, Cucsa.045720, Cucsa.045940, Cucsa.046230, Cucsa.046870, Cucsa.047170, Cucsa.047720.2, Cucsa.048390, Cucsa.048540, Cucsa.049580, Cucsa.050130, Cucsa.050140, Cucsa.051170, Cucsa.052680, Cucsa.055620, Cucsa.056980,
Cucsa.058380, Cucsa.058580, Cucsa.059660, Cucsa.061550, Cucsa.066950, Cucsa.067660, Cucsa.069830, Cucsa.072690, Cucsa.073260, Cucsa.075530, Cucsa.075770, Cucsa.075980, Cucsa.077960, Cucsa.078100, Cucsa.082180, Cucsa.085590, Cucsa.085930, Cucsa.086020, Cucsa.086110, Cucsa.087030, Cucsa.087860, Cucsa.088390, Cucsa.090070, Cucsa.091280, Cucsa.091370,
Cucsa.091610, Cucsa.091620, Cucsa.091820, Cucsa.092120, Cucsa.092270, Cucsa.093700, Cucsa.095240, Cucsa.095710, Cucsa.096430, Cucsa.097890, Cucsa.098100, Cucsa.099370, Cucsa.099440, Cucsa.099810, Cucsa.102120, Cucsa.102620, Cucsa.103650, Cucsa.104290, Cucsa.104730, Cucsa.104850, Cucsa.106480, Cucsa.106770, Cucsa.107180, Cucsa.107760, Cucsa.110060,
Cucsa.111570, Cucsa.112490, Cucsa.113590, Cucsa.113620, Cucsa.114160, Cucsa.114690, Cucsa.115450, Cucsa.117030, Cucsa.117710, Cucsa.118170, Cucsa.118780, Cucsa.119490, Cucsa.119500, Cucsa.120570, Cucsa.120910, Cucsa.121120, Cucsa.122330, Cucsa.122750, Cucsa.124020, Cucsa.124510, Cucsa.126170, Cucsa.126190, Cucsa.126250, Cucsa.126580, Cucsa.126770,
Cucsa.127560, Cucsa.129330, Cucsa.130680, Cucsa.132650, Cucsa.133350, Cucsa.133620, Cucsa.136690, Cucsa.136770, Cucsa.137390, Cucsa.137700, Cucsa.137710, Cucsa.139130, Cucsa.139630, Cucsa.141660, Cucsa.141980, Cucsa.141990, Cucsa.142370, Cucsa.142390, Cucsa.142400, Cucsa.143350, Cucsa.143960, Cucsa.144330, Cucsa.146930, Cucsa.147920, Cucsa.147950,
Cucsa.148460, Cucsa.151190, Cucsa.151380, Cucsa.155350, Cucsa.155970, Cucsa.156050, Cucsa.158620, Cucsa.160020, Cucsa.160180, Cucsa.160370, Cucsa.160450, Cucsa.160590, Cucsa.160760, Cucsa.161740, Cucsa.163580, Cucsa.163780, Cucsa.164350, Cucsa.164580, Cucsa.164930, Cucsa.165180, Cucsa.166280, Cucsa.166340, Cucsa.166890, Cucsa.166900, Cucsa.167220,
Cucsa.168300, Cucsa.169580, Cucsa.173570, Cucsa.173580, Cucsa.174670, Cucsa.175780, Cucsa.175950, Cucsa.176110, Cucsa.176120, Cucsa.176240, Cucsa.176600, Cucsa.178450, Cucsa.178650, Cucsa.178750, Cucsa.178920, Cucsa.179440, Cucsa.179450, Cucsa.179800, Cucsa.179990, Cucsa.180410, Cucsa.186210, Cucsa.192090, Cucsa.192120, Cucsa.192590, Cucsa.193270,
Cucsa.194360, Cucsa.196590, Cucsa.198260, Cucsa.199070, Cucsa.202100, Cucsa.205600, Cucsa.207010, Cucsa.207600, Cucsa.212390, Cucsa.217790, Cucsa.218180, Cucsa.218520, Cucsa.219340, Cucsa.219720, Cucsa.220160, Cucsa.232170, Cucsa.232870, Cucsa.234800, Cucsa.236080, Cucsa.236540, Cucsa.237260, Cucsa.237970, Cucsa.238370, Cucsa.240200, Cucsa.242590,
Cucsa.244480, Cucsa.244600, Cucsa.245580, Cucsa.248600, Cucsa.249290, Cucsa.250170, Cucsa.251440, Cucsa.251610, Cucsa.252270, Cucsa.252690, Cucsa.253860, Cucsa.254070, Cucsa.254640, Cucsa.255100, Cucsa.255670, Cucsa.255740, Cucsa.256250, Cucsa.256310, Cucsa.258500, Cucsa.258520, Cucsa.258680, Cucsa.259140, Cucsa.260360, Cucsa.260370, Cucsa.260410,
Cucsa.260900, Cucsa.261700, Cucsa.261730, Cucsa.265830, Cucsa.267170, Cucsa.271090, Cucsa.271160, Cucsa.272130, Cucsa.273610, Cucsa.275670, Cucsa.277630, Cucsa.282000, Cucsa.283850, Cucsa.284460, Cucsa.284470, Cucsa.284480, Cucsa.285030, Cucsa.285550, Cucsa.285920, Cucsa.286120, Cucsa.286390, Cucsa.288630, Cucsa.288990, Cucsa.291520, Cucsa.291890,
Cucsa.303170, Cucsa.307530, Cucsa.308250, Cucsa.309490, Cucsa.309900, Cucsa.310260, Cucsa.310980, Cucsa.311400, Cucsa.311590, Cucsa.312260, Cucsa.312280, Cucsa.316820, Cucsa.317630, Cucsa.319560, Cucsa.319690, Cucsa.319710, Cucsa.320670, Cucsa.321160, Cucsa.321620, Cucsa.322320, Cucsa.322760, Cucsa.326220, Cucsa.328040, Cucsa.332510, Cucsa.332710,
Cucsa.334200, Cucsa.334790, Cucsa.335550, Cucsa.337270, Cucsa.338170, Cucsa.338370, Cucsa.340910, Cucsa.341770, Cucsa.342360, Cucsa.342440, Cucsa.342840, Cucsa.345740, Cucsa.346510, Cucsa.349000, Cucsa.349490, Cucsa.349560, Cucsa.349750, Cucsa.349800, Cucsa.352340, Cucsa.352510, Cucsa.352540, Cucsa.352990, Cucsa.353080, Cucsa.353820, Cucsa.356020,
Cucsa.356590, Cucsa.358700, Cucsa.360850, Cucsa.363520, Cucsa.365560, Cucsa.366390, Cucsa.368580, Cucsa.369200, Cucsa.370440, Cucsa.370450, Cucsa.370600, Cucsa.372150, Cucsa.373230, Cucsa.373360, Cucsa.377690, Cucsa.378690, Cucsa.382120, Cucsa.383220, Cucsa.383470, Cucsa.385030, Cucsa.387990, Cucsa.388380, Cucsa.388570, Cucsa.388620, Cucsa.389230,
Cucsa.394200, Cucsa.394250, Cucsa.394570, Cucsa.395220, Cucsa.397400

Regulon: Cucsa.061590 targets
